Lipoprotein biosynthesis (diacylglyceryl transfer) in Salipaludibacillus aurantiacus

Class: Protein modification. Proteins placed by automatic annotation (unreviewed entries).

Member: phosphatidylglycerol--prolipoprotein diacylglyceryl transferase (EC 2.5.1.145). Genes: lgt (SAMN05518684_1214, A0A1H9WYN2)
  L-cysteinyl-[prolipoprotein] + a 1,2-diacyl-sn-glycero-3-phospho-(1'-sn-glycerol) = an S-1,2-diacyl-sn-glyceryl-L-cysteinyl-[prolipoprotein] + sn-glycerol 1-phosphate + H(+) [RHEA:56712]
